Organism: Rattus norvegicus (translated from human by orthology)
Evidence: text mining, prediction, high-throughput screens or automatic expansion of pathway diagrams; not curated as such by hand

Text-mined or predicted regulation:
1. Transcription factors without a cited paper, each regulates transcription of [this gene product]: A0A8I5ZMQ8, A6IHU9, Egr1, Esr1, Foxa1, Gata2, Gata3, Prdm14, Tfap2c [PAZAR, DoRothEA confidence D]; A6JDG0, Foxo1, Prdm1 [ReMap, DoRothEA confidence D]

Target: Sncaip
Identifier: A0A0G2JTZ6